Lipoate biosynthesis in Croceicoccus marinus E4A9

Genome GCF_001661675.2 (Alphaproteobacteria); 2 of 3 orthologous groups present.

- LipA, Lipoate synthase (COG0320; EC 2.8.1.8): A9D14_RS06410 (WP_083987714.1, 330 aa)
- LipB, Lipoate-protein ligase B (COG0321; EC 2.3.1.181): A9D14_RS14135 (WP_066847696.1, 234 aa)
Not found in this genome: LplA (COG0095)
